# Folate biosynthesis - Halorubrum sp. PV6
KEGG pathway halp00790
Organism: Halorubrum sp. PV6 (Prokaryotes > Archaea > Methanobacteriota > Halorubrum)
The steps and any description are KEGG's general ones. This genome's genes are matched to them by orthology.
Class: Metabolism > Metabolism of cofactors and vitamins

## Molybdenum cofactor biosynthesis, GTP => molybdenum cofactor (module M00880, complete in this genome)
(1) GTP => (8S)-3',8-Cyclo-7,8-dihydroguanosine 5'-triphosphate. GTP + S-Adenosyl-L-methionine + Reduced acceptor <=> (8S)-3',8-Cyclo-7,8-dihydroguanosine 5'-triphosphate + 5'-Deoxyadenosine + L-Methionine + Acceptor (R09394, EC 4.1.99.22). Catalysed by GTP 3',8-cyclase: moaA (DOS48_08955).
(2) (8S)-3',8-Cyclo-7,8-dihydroguanosine 5'-triphosphate => Precursor Z. (8S)-3',8-Cyclo-7,8-dihydroguanosine 5'-triphosphate + H2O <=> Precursor Z + Diphosphate (R11372, EC 4.6.1.17). Catalysed by cyclic pyranopterin monophosphate synthase: moaC (DOS48_05990).
(3) Precursor Z => Molybdopterin. Precursor Z + 2 Thiocarboxy-[sulfur-carrier protein] <=> Molybdopterin + 2 Sulfur-carrier protein (R09395, EC 2.8.1.12). Catalysed by molybdopterin synthase catalytic subunit: DOS48_12080.
(4) Molybdopterin => Adenylated molybdopterin. ATP + Molybdopterin <=> Diphosphate + Adenylated molybdopterin (R09726, EC 2.7.7.75). Catalysed by molybdopterin adenylyltransferase: DOS48_09405.
(5) Adenylated molybdopterin => Molybdoenzyme molybdenum cofactor. Adenylated molybdopterin + Molybdate <=> Molybdoenzyme molybdenum cofactor + AMP + H2O (R09735, EC 2.10.1.1). Catalysed by molybdopterin molybdotransferase: DOS48_10235, DOS48_10240.

## Further reactions
- 7,8-Dihydroneopterin => 6-(Hydroxymethyl)-7,8-dihydropterin. 7,8-Dihydroneopterin <=> Glycolaldehyde + 6-(Hydroxymethyl)-7,8-dihydropterin (R03504, EC 4.1.2.25). Catalysed by dihydroneopterin aldolase: DOS48_00360.
- 6-(Hydroxymethyl)-7,8-dihydropterin => 6-Hydroxymethyl-7,8-dihydropterin diphosphate. ATP + 6-(Hydroxymethyl)-7,8-dihydropterin <=> AMP + 6-Hydroxymethyl-7,8-dihydropterin diphosphate (R03503, EC 2.7.6.3). Catalysed by 2-amino-4-hydroxy-6-hydroxymethyldihydropteridine diphosphokinase: DOS48_06835.
- 6-(Hydroxymethyl)-7,8-dihydropterin => Dihydropteroate. 6-(Hydroxymethyl)-7,8-dihydropterin + 4-Aminobenzoate <=> Dihydropteroate + H2O (R03066, EC 2.5.1.15). Catalysed by dihydrofolate synthase / dihydropteroate synthase: folP (DOS48_01730).
- 6-Hydroxymethyl-7,8-dihydropterin diphosphate => Dihydropteroate. 6-Hydroxymethyl-7,8-dihydropterin diphosphate + 4-Aminobenzoate <=> Diphosphate + Dihydropteroate (R03067, EC 2.5.1.15). Catalysed by dihydrofolate synthase / dihydropteroate synthase: folP.
- Dihydropteroate => Dihydrofolate. ATP + Dihydropteroate + L-Glutamate <=> ADP + Orthophosphate + Dihydrofolate (R02237, EC 6.3.2.12). Catalysed by dihydrofolate synthase / dihydropteroate synthase: folP.
- Dihydrofolate <=> Tetrahydrofolate. Tetrahydrofolate + NAD+ <=> Dihydrofolate + NADH + H+ (R00936, EC 1.5.1.3). Catalysed by dihydrofolate reductase: DOS48_02050, DOS48_10900.
- Dihydrofolate <=> Tetrahydrofolate. Tetrahydrofolate + NADP+ <=> Dihydrofolate + NADPH + H+ (R00939, EC 1.5.1.3). Catalysed by dihydrofolate reductase: DOS48_02050, DOS48_10900.
- 7,8-Dihydroneopterin 3'-triphosphate => 6-Carboxy-5,6,7,8-tetrahydropterin. 7,8-Dihydroneopterin 3'-triphosphate + H2O <=> 6-Carboxy-5,6,7,8-tetrahydropterin + Acetaldehyde + Triphosphate (R09959, EC 4.1.2.50). Catalysed by 6-pyruvoyltetrahydropterin/6-carboxytetrahydropterin synthase: DOS48_06070, DOS48_14180.
- 6-Carboxy-5,6,7,8-tetrahydropterin => 7-Carboxy-7-carbaguanine. 6-Carboxy-5,6,7,8-tetrahydropterin <=> 7-Carboxy-7-carbaguanine + Ammonia (R10002, EC 4.3.99.3). Catalysed by 7-carboxy-7-deazaguanine synthase: DOS48_14175.
- 7-Carboxy-7-carbaguanine => 7-Cyano-7-carbaguanine. 2 ATP + Ammonia + 7-Carboxy-7-carbaguanine <=> 2 AMP + 2 Diphosphate + 7-Cyano-7-carbaguanine (R09978, EC 6.3.4.20). Catalysed by 7-cyano-7-deazaguanine synthase: queC (DOS48_14170).
- 7,8-Dihydroneopterin 3'-triphosphate => 6-Pyruvoyltetrahydropterin. 7,8-Dihydroneopterin 3'-triphosphate <=> 6-Pyruvoyltetrahydropterin + Triphosphate (R04286, EC 4.2.3.12). Catalysed by 6-pyruvoyltetrahydropterin/6-carboxytetrahydropterin synthase: DOS48_06070, DOS48_14180.
- GTP => 7,8-Dihydroneopterin 2',3'-cyclic phosphate. GTP + H2O <=> 7,8-Dihydroneopterin 2',3'-cyclic phosphate + Formate + Diphosphate (R10348, EC 3.5.4.39). Catalysed by GTP cyclohydrolase IV: DOS48_11435.
- Dihydrofolate <=> Folate. Dihydrofolate + NAD+ <=> Folate + NADH + H+ (R02235, EC 1.5.1.3). Catalysed by dihydrofolate reductase: DOS48_02050, DOS48_10900.
- Folate => Tetrahydrofolate. Tetrahydrofolate + 2 NAD+ <=> Folate + 2 NADH + 2 H+ (R00937, EC 1.5.1.3). Catalysed by dihydrofolate reductase: DOS48_02050, DOS48_10900.
- Folate => Tetrahydrofolate. Tetrahydrofolate + 2 NADP+ <=> Folate + 2 NADPH + 2 H+ (R00940, EC 1.5.1.3). Catalysed by dihydrofolate reductase: DOS48_02050, DOS48_10900.
- Dihydrofolate <=> Folate. Dihydrofolate + NADP+ <=> Folate + NADPH + H+ (R02236, EC 1.5.1.3). Catalysed by dihydrofolate reductase: DOS48_02050, DOS48_10900.
- 4a-Hydroxytetrahydrobiopterin => Dihydrobiopterin. 4a-Hydroxytetrahydrobiopterin <=> Dihydrobiopterin + H2O (R04734, EC 4.2.1.96). Catalysed by 4a-hydroxytetrahydrobiopterin dehydratase: DOS48_07730.
- 7,8-Dihydrobiopterin => Tetrahydrobiopterin. Tetrahydrobiopterin + NADP+ <=> 7,8-Dihydrobiopterin + NADPH + H+ (R11765, EC 1.5.1.3). Catalysed by dihydrofolate reductase: DOS48_02050, DOS48_10900.
- Molybdoenzyme molybdenum cofactor => Guanylyl molybdenum cofactor. Molybdoenzyme molybdenum cofactor + GTP <=> Guanylyl molybdenum cofactor + Diphosphate (R11581, EC 2.7.7.77). Catalysed by molybdenum cofactor guanylyltransferase: DOS48_11200.
- 5-Phospho-alpha-D-ribose 1-diphosphate + 4-Hydroxybenzoate => 4-(beta-D-Ribofuranosyl)phenol 5'-phosphate. 5-Phospho-alpha-D-ribose 1-diphosphate + 4-Hydroxybenzoate <=> 4-(beta-D-Ribofuranosyl)phenol 5'-phosphate + CO2 + Diphosphate (R11102, EC 2.4.2.54). Catalysed by beta-ribofuranosylaminobenzene 5'-phosphate synthase: DOS48_10605.

## Compounds on the reference map, across all species
GTP; Tetrahydrofolate; 5-Phospho-alpha-D-ribose 1-diphosphate; 4-Hydroxybenzoate; Chorismate; Glycolaldehyde; Dihydrobiopterin; Tetrahydrobiopterin; Dihydrofolate; Folate; 4-Aminobenzoate; Sepiapterin; Dihydropteroate; 5,6,7,8-Tetrahydromethanopterin; 6-(Hydroxymethyl)-7,8-dihydropterin; 2,5-Diamino-6-(5-phospho-D-ribosylamino)pyrimidin-4(3H)-one; Pyrimidodiazepine; 7,8-Dihydrobiopterin; THF-polyglutamate; 6-Pyruvoyltetrahydropterin; 6-Lactoyl-5,6,7,8-tetrahydropterin; 6-Hydroxymethyl-7,8-dihydropterin diphosphate; 7,8-Dihydroneopterin; 7,8-Dihydroneopterin 3'-triphosphate; Formamidopyrimidine nucleoside triphosphate; 2,5-Diaminopyrimidine nucleoside triphosphate; Molybdopterin; Dihydroneopterin phosphate; Neopterin; 7,8-Dihydromethanopterin; 2,5-Diamino-6-(5'-triphosphoryl-3',4'-trihydroxy-2'-oxopentyl)-amino-4-oxopyrimidine; Biopterin; THF-L-glutamate; 4-Amino-4-deoxychorismate; 4a-Hydroxytetrahydrobiopterin; 7-Cyano-7-carbaguanine; 7-Aminomethyl-7-carbaguanine; Molybdoenzyme molybdenum cofactor; Precursor Z; Tetrahydrosarcinapterin; Adenylated molybdopterin; Guanylyl molybdenum cofactor; 6-Carboxy-5,6,7,8-tetrahydropterin; 7-Carboxy-7-carbaguanine; L-threo-Tetrahydrobiopterin; 4-(beta-D-Ribofuranosyl)aniline 5'-phosphate; N-[(7,8-Dihydropterin-6-yl)methyl]-4-(beta-D-ribofuranosyl)aniline 5'-phosphate; 7,8-Dihydroneopterin 2'-phosphate; 7,8-Dihydroneopterin 2',3'-cyclic phosphate; 5,6,7,8-Tetrahydromonapterin; 7,8-Dihydromonapterin; 7,8-Dihydroxanthopterin; 7,8-Dihydromonapterin 3'-triphosphate; 4-(beta-D-Ribofuranosyl)phenol 5'-phosphate; (8S)-3',8-Cyclo-7,8-dihydroguanosine 5'-triphosphate; Cytidylyl molybdenum cofactor; Thio-molybdenum cofactor; 6-(1'-Hydroxy-2'-oxopropyl)-tetrahydropterin

## Modules complete in this genome
- Molybdenum cofactor biosynthesis, GTP => molybdenum cofactor (M00880)

## Related pathways
- Purine metabolism; Benzoate degradation; Phenylalanine, tyrosine and tryptophan biosynthesis; One carbon pool by folate; Methane metabolism
